Organism: Lacimicrobium alkaliphilum. Proteins placed by automatic annotation (unreviewed entries).

Member: aconitate hydratase (EC 4.2.1.3); 2-methylisocitrate dehydratase (EC 4.2.1.99). Genes: AT746_16000 (A0A0U2PJA5)
  citrate = D-threo-isocitrate [RHEA:10336]
  (2S,3R)-3-hydroxybutane-1,2,3-tricarboxylate = 2-methyl-cis-aconitate + H2O [RHEA:17941]
Member: methylisocitrate lyase (EC 4.1.3.30). Genes: prpB (AT746_06705, A0A0U3AV62)
  (2S,3R)-3-hydroxybutane-1,2,3-tricarboxylate = pyruvate + succinate [RHEA:16809]

Pathway: propanoate degradation (organic acid metabolism) in Lacimicrobium alkaliphilum.
